# Sema5a
Organism: Rattus norvegicus
Protein name: Semaphorin-5A

Receptors in cell-cell communication lists:
1. Plxna1: listed by ConnectomeDB2025; inferred from the human pair; PMID 25313870, 26633812
2. Plxna2: listed by ConnectomeDB2025; inferred from the human pair; PMID 25313870
3. Plxnb3 (Plexin-B3): listed by ConnectomeDB2025; inferred from the human pair; PMID 15218527